Organism: Vigna radiata
Source: PlantRegMap
Method: promoter motif matches that lie in conserved elements or pass the FunTFBS conservation filter

Targets with a functional binding site (FunTFBS) (429):
Vradi04g01270 Vradi07g26530 Vradi10g11240 Vradi05g04030 Vradi0158s00280 Vradi0209s00110 Vradi01g09430 Vradi09g04070 Vradi0216s00040 Vradi09g07950 Vradi0023s00180 Vradi07g08000 Vradi01g08290 Vradi04g05890 Vradi0007s01000 Vradi07g25650 Vradi01g07290 Vradi0158s00070 Vradi11g09400 Vradi02g04250 Vradi0273s00240 Vradi05g20380 Vradi02g01000 Vradi04g01340 Vradi07g10520
Vradi08g06180 Vradi11g06010 Vradi04g10440 Vradi10g12680 Vradi07g29290 Vradi08g06230 Vradi07g29790 Vradi0023s00550 Vradi0147s00020 Vradi01g08580 Vradi09g01150 Vradi04g07390 Vradi01g07350 Vradi07g17930 Vradi03g01500 Vradi07g25710 Vradi01g11750 Vradi01g14400 Vradi03g00640 Vradi04g00680 Vradi07g14260 Vradi09g07340 Vradi11g06220 Vradi07g19910 Vradi09g03070
Vradi03g00190 Vradi07g17700 Vradi07g08330 Vradi10g00330 Vradi08g13840 Vradi08g19760 Vradi06g04520 Vradi0364s00120 Vradi09g05190 Vradi02g00880 Vradi01g06660 Vradi05g04430 Vradi05g08690 Vradi09g04200 Vradi0007s01980 Vradi08g20070 Vradi02g07530 Vradi0122s00110 Vradi0354s00050 Vradi05g18360 Vradi0023s00590 Vradi01g03830 Vradi02g03790 Vradi05g16240 Vradi07g21320
Vradi07g12980 Vradi0007s00300 Vradi0154s00250 Vradi11g05650 Vradi0083s00800 Vradi03g09140 Vradi04g06130 Vradi07g24620 Vradi07g13540 Vradi05g02240 Vradi07g00720 Vradi04g04930 Vradi07g22640 Vradi03g07100 Vradi08g08600 Vradi03g02230 Vradi05g07830 Vradi07g11560 Vradi09g03370 Vradi02g13430 Vradi08g17350 Vradi05g12670 Vradi07g11410 Vradi05g02280 Vradi02g05550
Vradi09g03650 Vradi10g02520 Vradi07g11630 Vradi04g07570 Vradi08g19560 Vradi07g17210 Vradi02g13320 Vradi07g28390 Vradi01g00160 Vradi05g04630 Vradi01g09740 Vradi05g13230 Vradi04g08910 Vradi0360s00070 Vradi11g12470 Vradi10g02430 Vradi08g19710 Vradi0233s00050 Vradi06g09410 Vradi09g07570 Vradi07g18980 Vradi10g08460 Vradi09g01160 Vradi04g09340 Vradi07g29480
Vradi04g03840 Vradi02g13790 Vradi06g12170 Vradi07g22550 Vradi07g15340 Vradi03g01100 Vradi10g12200 Vradi04g04860 Vradi03g03670 Vradi01g00150 Vradi04g01490 Vradi0161s00170 Vradi0179s00100 Vradi10g10140 Vradi09g06470 Vradi04g00690 Vradi0153s00530 Vradi09g06410 Vradi07g16790 Vradi04g08290 Vradi10g01030 Vradi10g03780 Vradi04g07340 Vradi05g16410 Vradi02g07420
Vradi05g07240 Vradi0428s00020 Vradi01g05510 Vradi01g08970 Vradi06g14390 Vradi11g03840 Vradi07g06970 Vradi10g03160 Vradi03g03340 Vradi0048s00470 Vradi07g28740 Vradi0158s00170 Vradi11g12630 Vradi0373s00120 Vradi0111s00210 Vradi11g00460 Vradi0023s00230 Vradi0149s00290 Vradi05g23240 Vradi07g02170 Vradi08g16820 Vradi08g12740 Vradi10g08620 Vradi0169s00080 Vradi0194s00280
Vradi08g14330 Vradi02g02070 Vradi09g09360 Vradi10g12990 Vradi08g01560 Vradi10g08680 Vradi08g15780 Vradi02g05380 Vradi07g18690 Vradi05g22250 Vradi0043s00760 Vradi06g02450 Vradi0160s00180 Vradi11g08180 Vradi08g19240 Vradi0214s00100 Vradi09g05070 Vradi07g27970 Vradi04g02770 Vradi08g12840 Vradi05g16160 Vradi02g05000 Vradi11g00570 Vradi07g29370 Vradi05g05850
Vradi04g11370 Vradi09g02930 Vradi08g11170 Vradi03g05110 Vradi05g08710 Vradi07g12000 Vradi08g14710 Vradi05g11660 Vradi05g15790 Vradi11g08550 Vradi0007s01620 Vradi08g05520 Vradi07g31060 Vradi07g23940 Vradi04g00630 Vradi07g29580 Vradi0394s00080 Vradi04g10690 Vradi08g01490 Vradi02g11680 Vradi04g11020 Vradi06g14920 Vradi0007s00240 Vradi10g13520 Vradi08g05320
Vradi10g09010 Vradi01g10440 Vradi08g06420 Vradi10g10090 Vradi08g16270 Vradi05g18490 Vradi05g21480 Vradi0100s00500 Vradi08g05060 Vradi05g20490 Vradi08g07590 Vradi0303s00090 Vradi11g02590 Vradi08g21690 Vradi10g09250 Vradi08g08990 Vradi09g07470 Vradi06g01250 Vradi10g07410 Vradi05g15500 Vradi07g30790 Vradi02g00230 Vradi03g08590 Vradi06g10900 Vradi07g19460
Vradi01g03550 Vradi07g02750 Vradi0273s00070 Vradi0239s00120 Vradi02g04360 Vradi07g12750 Vradi09g06890 Vradi07g12010 Vradi06g00990 Vradi10g06780 Vradi08g16700 Vradi03g03740 Vradi07g15500 Vradi03g05510 Vradi04g08260 Vradi04g05200 Vradi08g17580 Vradi11g08580 Vradi05g18780 Vradi02g12710 Vradi02g01420 Vradi07g15680 Vradi08g14490 Vradi0165s00130 Vradi06g05600
Vradi04g05600 Vradi11g08830 Vradi0122s00230 Vradi05g20480 Vradi0290s00010 Vradi08g01410 Vradi03g00100 Vradi07g05350 Vradi02g10520 Vradi07g17970 Vradi06g14120 Vradi03g02410 Vradi10g01280 Vradi07g14700 Vradi04g02870 Vradi04g09140 Vradi05g04080 Vradi01g07050 Vradi08g06090 Vradi11g09510 Vradi06g04450 Vradi11g09290 Vradi08g14570 Vradi09g02010 Vradi0153s00500
Vradi03g05280 Vradi10g07430 Vradi06g03560 Vradi09g07410 Vradi05g21170 Vradi07g06290 Vradi06g14880 Vradi0051s00450 Vradi07g17220 Vradi06g06770 Vradi08g04550 Vradi05g16840 Vradi07g02380 Vradi08g10510 Vradi03g08700 Vradi0387s00020 Vradi04g02850 Vradi02g14380 Vradi11g00780 Vradi09g06360 Vradi09g07110 Vradi09g00720 Vradi0165s00090 Vradi05g05520 Vradi0146s00290
Vradi0198s00210 Vradi07g11210 Vradi07g30960 Vradi02g06500 Vradi02g09910 Vradi11g08570 Vradi02g04230 Vradi02g05340 Vradi08g12880 Vradi05g08550 Vradi06g03650 Vradi08g13100 Vradi06g02630 Vradi05g04760 Vradi06g03250 Vradi10g02550 Vradi0424s00030 Vradi07g08230 Vradi02g10300 Vradi11g05200 Vradi0160s00270 Vradi09g06350 Vradi06g09740 Vradi06g13530 Vradi02g14440
Vradi10g02280 Vradi06g03160 Vradi04g09910 Vradi11g01990 Vradi11g00900 Vradi05g08700 Vradi01g01160 Vradi05g15140 Vradi01g08860 Vradi0209s00040 Vradi09g00290 Vradi06g16460 Vradi10g09690 Vradi01g01520 Vradi08g08080 Vradi05g00160 Vradi10g07120 Vradi10g05300 Vradi0270s00060 Vradi0131s00010 Vradi09g09450 Vradi03g09980 Vradi06g09780 Vradi08g11420 Vradi05g17570
Vradi09g04650 Vradi05g12170 Vradi06g01650 Vradi11g09920 Vradi07g16460 Vradi01g04290 Vradi06g12870 Vradi07g17390 Vradi0007s00660 Vradi05g18960 Vradi03g02950 Vradi07g20990 Vradi09g02680 Vradi03g01780 Vradi04g08810 Vradi07g28300 Vradi01g01360 Vradi08g22390 Vradi06g00370 Vradi07g10710 Vradi01g08700 Vradi09g05220 Vradi11g05930 Vradi08g15920 Vradi06g10520
Vradi01g04880 Vradi01g06580 Vradi04g09120 Vradi07g30970 Vradi07g01880 Vradi04g00720 Vradi0154s00010 Vradi07g14530 Vradi0292s00040 Vradi09g06840 Vradi08g04160 Vradi11g07010 Vradi02g01120 Vradi09g07400 Vradi08g03100 Vradi10g08550 Vradi01g01870 Vradi0380s00040 Vradi06g11720 Vradi09g05400 Vradi01g01670 Vradi03g04180 Vradi04g02630 Vradi07g05250 Vradi07g02120
Vradi0398s00010 Vradi08g19410 Vradi10g07010 Vradi0073s00420

Targets with a motif in a conserved element (1117):
Vradi0007s00070 Vradi0007s00250 Vradi0007s00330 Vradi0007s00380 Vradi0007s00550 Vradi0007s00590 Vradi0007s00710 Vradi0007s01050 Vradi0007s01250 Vradi0007s01370 Vradi0007s01850 Vradi0007s01930 Vradi0007s02090 Vradi0007s02620 Vradi0023s00210 Vradi0023s00370 Vradi0023s00570 Vradi0023s00840 Vradi0023s00870 Vradi0023s00880 Vradi0043s00560 Vradi0043s00680 Vradi0048s00250 Vradi0051s00010 Vradi0051s00620
Vradi0070s00470 Vradi0083s00250 Vradi0083s00310 Vradi0083s00370 Vradi0083s00480 Vradi0083s00590 Vradi0083s00740 Vradi0083s00850 Vradi0083s00860 Vradi0083s00890 Vradi0083s01050 Vradi0083s01120 Vradi0086s00070 Vradi0091s00220 Vradi0095s00040 Vradi0095s00070 Vradi0100s00430 Vradi0111s00010 Vradi0111s00050 Vradi0111s00090 Vradi0111s00200 Vradi0111s00220 Vradi0111s00270 Vradi0111s00360 Vradi0122s00220
Vradi0122s00270 Vradi0122s00370 Vradi0122s00380 Vradi0131s00110 Vradi0133s00230 Vradi0134s00350 Vradi0146s00050 Vradi0146s00070 Vradi0146s00160 Vradi0146s00210 Vradi0146s00260 Vradi0149s00190 Vradi0149s00220 Vradi0153s00300 Vradi0153s00420 Vradi0153s00510 Vradi0153s00520 Vradi0154s00190 Vradi0154s00350 Vradi0154s00460 Vradi0158s00550 Vradi0160s00170 Vradi0160s00200 Vradi0160s00280 Vradi0161s00110
Vradi0165s00080 Vradi0167s00040 Vradi0171s00150 Vradi0179s00090 Vradi0179s00350 Vradi0179s00370 Vradi0179s00460 Vradi0180s00060 Vradi0180s00180 Vradi0183s00060 Vradi0183s00110 Vradi0183s00310 Vradi0184s00110 Vradi0184s00120 Vradi0184s00140 Vradi0184s00260 Vradi0184s00270 Vradi0184s00300 Vradi0194s00110 Vradi0194s00340 Vradi0195s00060 Vradi0198s00130 Vradi0198s00240 Vradi01g00280 Vradi01g00670
Vradi01g00890 Vradi01g01260 Vradi01g01370 Vradi01g01400 Vradi01g01480 Vradi01g01580 Vradi01g01930 Vradi01g02120 Vradi01g02640 Vradi01g02660 Vradi01g02830 Vradi01g02960 Vradi01g03290 Vradi01g03460 Vradi01g04020 Vradi01g04590 Vradi01g04710 Vradi01g04930 Vradi01g04940 Vradi01g05170 Vradi01g05330 Vradi01g05440 Vradi01g05500 Vradi01g05620 Vradi01g05670
Vradi01g05760 Vradi01g05790 Vradi01g05890 Vradi01g06180 Vradi01g06540 Vradi01g06550 Vradi01g06670 Vradi01g06990 Vradi01g07020 Vradi01g07660 Vradi01g07940 Vradi01g08100 Vradi01g08410 Vradi01g08430 Vradi01g09140 Vradi01g09370 Vradi01g09600 Vradi01g10340 Vradi01g10460 Vradi01g10730 Vradi01g10840 Vradi01g10890 Vradi01g10930 Vradi01g11010 Vradi01g11140
Vradi01g11500 Vradi01g11630 Vradi01g11990 Vradi01g12360 Vradi01g12440 Vradi01g12740 Vradi01g13010 Vradi01g13210 Vradi01g13890 Vradi01g14270 Vradi0201s00020 Vradi0201s00170 Vradi0206s00100 Vradi0208s00020 Vradi0215s00010 Vradi0215s00220 Vradi0221s00080 Vradi0222s00050 Vradi0222s00100 Vradi0223s00170 Vradi0223s00180 Vradi0223s00220 Vradi0223s00340 Vradi0223s00420 Vradi0228s00080
Vradi0228s00090 Vradi0234s00140 Vradi0234s00230 Vradi0234s00250 Vradi0238s00170 Vradi0246s00360 Vradi0252s00130 Vradi0253s00070 Vradi0264s00230 Vradi0267s00140 Vradi0270s00030 Vradi0281s00140 Vradi0282s00080 Vradi0297s00010 Vradi02g00080 Vradi02g00300 Vradi02g00330 Vradi02g00630 Vradi02g00940 Vradi02g00980 Vradi02g01760 Vradi02g01880 Vradi02g02060 Vradi02g02250 Vradi02g02330
Vradi02g02360 Vradi02g02430 Vradi02g02640 Vradi02g02700 Vradi02g02720 Vradi02g02770 Vradi02g02810 Vradi02g02850 Vradi02g02930 Vradi02g03010 Vradi02g03050 Vradi02g03060 Vradi02g03090 Vradi02g03230 Vradi02g03410 Vradi02g03630 Vradi02g04060 Vradi02g04070 Vradi02g04190 Vradi02g04310 Vradi02g04370 Vradi02g04510 Vradi02g04590 Vradi02g04910 Vradi02g04950
Vradi02g05090 Vradi02g05240 Vradi02g05410 Vradi02g05470 Vradi02g05730 Vradi02g05820 Vradi02g05850 Vradi02g06260 Vradi02g06350 Vradi02g06370 Vradi02g06570 Vradi02g06870 Vradi02g06880 Vradi02g06890 Vradi02g06910 Vradi02g06940 Vradi02g06970 Vradi02g07100 Vradi02g07170 Vradi02g07180 Vradi02g07240 Vradi02g07710 Vradi02g07770 Vradi02g07940 Vradi02g08300
Vradi02g08380 Vradi02g08400 Vradi02g08600 Vradi02g08800 Vradi02g09140 Vradi02g09470 Vradi02g09610 Vradi02g09620 Vradi02g09640 Vradi02g10150 Vradi02g10170 Vradi02g10190 Vradi02g10690 Vradi02g10700 Vradi02g10720 Vradi02g11080 Vradi02g11840 Vradi02g11860 Vradi02g11870 Vradi02g12130 Vradi02g12180 Vradi02g12260 Vradi02g12380 Vradi02g12550 Vradi02g12810
Vradi02g12960 Vradi02g13000 Vradi02g13110 Vradi02g13260 Vradi02g13520 Vradi02g13800 Vradi02g13990 Vradi02g14000 Vradi02g14010 Vradi02g14360 Vradi0301s00060 Vradi0304s00030 Vradi0304s00040 Vradi0315s00010 Vradi0315s00030 Vradi0315s00220 Vradi0321s00090 Vradi0327s00010 Vradi0330s00010 Vradi0332s00110 Vradi0332s00170 Vradi0335s00040 Vradi0349s00020 Vradi0361s00060 Vradi0363s00050
Vradi0363s00060 Vradi0363s00170 Vradi0364s00090 Vradi0374s00070 Vradi0374s00100 Vradi0380s00010 Vradi0381s00040 Vradi0382s00020 Vradi0382s00060 Vradi0385s00060 Vradi0388s00010 Vradi0389s00010 Vradi0393s00140 Vradi0398s00030 Vradi03g00250 Vradi03g00380 Vradi03g00420 Vradi03g00780 Vradi03g00970 Vradi03g01030 Vradi03g01050 Vradi03g01110 Vradi03g01300 Vradi03g01820 Vradi03g02010
Vradi03g02100 Vradi03g02270 Vradi03g02290 Vradi03g02330 Vradi03g02380 Vradi03g02600 Vradi03g02670 Vradi03g02810 Vradi03g03360 Vradi03g03570 Vradi03g03660 Vradi03g03820 Vradi03g03890 Vradi03g03980 Vradi03g04320 Vradi03g04430 Vradi03g04510 Vradi03g05000 Vradi03g05100 Vradi03g05210 Vradi03g05480 Vradi03g05570 Vradi03g05640 Vradi03g06260 Vradi03g06520
Vradi03g06560 Vradi03g06580 Vradi03g06870 Vradi03g06970 Vradi03g07090 Vradi03g07370 Vradi03g07560 Vradi03g07620 Vradi03g07710 Vradi03g07830 Vradi03g08100 Vradi03g08190 Vradi03g08350 Vradi03g08480 Vradi03g08890 Vradi03g09200 Vradi03g09900 Vradi03g10160 Vradi03g10300 Vradi0405s00030 Vradi0417s00080 Vradi0437s00020 Vradi0443s00020 Vradi04g00170 Vradi04g00790
Vradi04g01000 Vradi04g01280 Vradi04g01380 Vradi04g01530 Vradi04g01870 Vradi04g02140 Vradi04g02230 Vradi04g02260 Vradi04g02780 Vradi04g03030 Vradi04g03410 Vradi04g03470 Vradi04g03540 Vradi04g03590 Vradi04g03600 Vradi04g03640 Vradi04g04020 Vradi04g04620 Vradi04g04890 Vradi04g05170 Vradi04g05300 Vradi04g05440 Vradi04g05510 Vradi04g05720 Vradi04g05730
Vradi04g05920 Vradi04g06890 Vradi04g07000 Vradi04g07100 Vradi04g07130 Vradi04g07480 Vradi04g07540 Vradi04g07560 Vradi04g07630 Vradi04g07690 Vradi04g07950 Vradi04g07980 Vradi04g08170 Vradi04g08820 Vradi04g08830 Vradi04g09680 Vradi04g09950 Vradi04g10030 Vradi04g10080 Vradi04g10150 Vradi04g10290 Vradi04g10330 Vradi04g10580 Vradi04g10810 Vradi04g10830
Vradi04g10890 Vradi04g10930 Vradi04g10980 Vradi04g11240 Vradi04g11420 Vradi0503s00010 Vradi0506s00020 Vradi0509s00020 Vradi05g00070 Vradi05g00260 Vradi05g00420 Vradi05g00470 Vradi05g00520 Vradi05g00780 Vradi05g00850 Vradi05g00860 Vradi05g01530 Vradi05g01680 Vradi05g01710 Vradi05g01810 Vradi05g02370 Vradi05g02440 Vradi05g02470 Vradi05g02740 Vradi05g03090
Vradi05g03550 Vradi05g03580 Vradi05g03790 Vradi05g04110 Vradi05g04650 Vradi05g04870 Vradi05g05050 Vradi05g05150 Vradi05g05260 Vradi05g05970 Vradi05g06550 Vradi05g06850 Vradi05g07100 Vradi05g07300 Vradi05g07320 Vradi05g07390 Vradi05g07580 Vradi05g07660 Vradi05g07930 Vradi05g08030 Vradi05g08090 Vradi05g08260 Vradi05g08290 Vradi05g08360 Vradi05g08450
Vradi05g08500 Vradi05g08680 Vradi05g09210 Vradi05g09330 Vradi05g09410 Vradi05g09630 Vradi05g09670 Vradi05g09760 Vradi05g10770 Vradi05g10790 Vradi05g11010 Vradi05g11040 Vradi05g11110 Vradi05g11250 Vradi05g11340 Vradi05g11710 Vradi05g11900 Vradi05g12100 Vradi05g12640 Vradi05g12700 Vradi05g12860 Vradi05g12970 Vradi05g13060 Vradi05g13080 Vradi05g13120
Vradi05g13530 Vradi05g13660 Vradi05g13850 Vradi05g13870 Vradi05g14260 Vradi05g14360 Vradi05g14480 Vradi05g14490 Vradi05g14550 Vradi05g14580 Vradi05g14810 Vradi05g14840 Vradi05g15850 Vradi05g15860 Vradi05g16430 Vradi05g16860 Vradi05g16910 Vradi05g17380 Vradi05g17580 Vradi05g17790 Vradi05g18090 Vradi05g18210 Vradi05g18580 Vradi05g18620 Vradi05g18940
Vradi05g19100 Vradi05g19150 Vradi05g19170 Vradi05g19290 Vradi05g19470 Vradi05g19550 Vradi05g19600 Vradi05g19800 Vradi05g20010 Vradi05g20200 Vradi05g20420 Vradi05g20860 Vradi05g20910 Vradi05g20960 Vradi05g21020 Vradi05g21100 Vradi05g21220 Vradi05g21500 Vradi05g21520 Vradi05g21610 Vradi05g21690 Vradi05g21860 Vradi05g22060 Vradi05g22080 Vradi05g22160
Vradi05g22210 Vradi05g22320 Vradi05g22490 Vradi05g22510 Vradi05g22620 Vradi05g22650 Vradi05g22680 Vradi05g22700 Vradi05g22960 Vradi05g23010 Vradi05g23040 Vradi05g23120 Vradi05g23310 Vradi05g23330 Vradi05g23370 Vradi05g23470 Vradi05g23500 Vradi05g23530 Vradi0633s00010 Vradi0656s00020 Vradi06g00230 Vradi06g00530 Vradi06g00610 Vradi06g01090 Vradi06g01160
Vradi06g01170 Vradi06g01240 Vradi06g01390 Vradi06g01520 Vradi06g01840 Vradi06g02200 Vradi06g02250 Vradi06g02570 Vradi06g02770 Vradi06g02790 Vradi06g02900 Vradi06g02910 Vradi06g03220 Vradi06g03510 Vradi06g04010 Vradi06g04420 Vradi06g04740 Vradi06g04820 Vradi06g04850 Vradi06g04880 Vradi06g04980 Vradi06g05270 Vradi06g05290 Vradi06g05390 Vradi06g05480
Vradi06g05520 Vradi06g05540 Vradi06g05840 Vradi06g06020 Vradi06g06060 Vradi06g06110 Vradi06g06860 Vradi06g07840 Vradi06g08400 Vradi06g08430 Vradi06g08590 Vradi06g09680 Vradi06g10060 Vradi06g10150 Vradi06g10380 Vradi06g10390 Vradi06g10430 Vradi06g11020 Vradi06g11250 Vradi06g11610 Vradi06g12200 Vradi06g12280 Vradi06g13280 Vradi06g13840 Vradi06g13870
Vradi06g13890 Vradi06g14230 Vradi06g14260 Vradi06g14340 Vradi06g14430 Vradi06g14570 Vradi06g14950 Vradi06g14960 Vradi06g15140 Vradi06g15610 Vradi06g15830 Vradi06g15930 Vradi06g16670 Vradi06g16700 Vradi06g16730 Vradi06g16740 Vradi06g16900 Vradi07g00880 Vradi07g01060 Vradi07g01460 Vradi07g01520 Vradi07g01950 Vradi07g02240 Vradi07g02330 Vradi07g02340
Vradi07g02780 Vradi07g02830 Vradi07g03260 Vradi07g03380 Vradi07g03400 Vradi07g03450 Vradi07g03520 Vradi07g03590 Vradi07g03800 Vradi07g03880 Vradi07g03910 Vradi07g04220 Vradi07g04280 Vradi07g04500 Vradi07g05240 Vradi07g05690 Vradi07g05760 Vradi07g06250 Vradi07g06270 Vradi07g06420 Vradi07g06640 Vradi07g06650 Vradi07g07300 Vradi07g07450 Vradi07g07810
Vradi07g07880 Vradi07g08320 Vradi07g08390 Vradi07g08670 Vradi07g08720 Vradi07g08840 Vradi07g08920 Vradi07g08950 Vradi07g09050 Vradi07g09230 Vradi07g09400 Vradi07g09500 Vradi07g09520 Vradi07g10010 Vradi07g10020 Vradi07g10260 Vradi07g10600 Vradi07g10800 Vradi07g10810 Vradi07g11200 Vradi07g11810 Vradi07g11960 Vradi07g12390 Vradi07g12540 Vradi07g12770
Vradi07g13350 Vradi07g13360 Vradi07g14020 Vradi07g14740 Vradi07g14990 Vradi07g15000 Vradi07g15260 Vradi07g15280 Vradi07g15610 Vradi07g15620 Vradi07g15660 Vradi07g15800 Vradi07g16000 Vradi07g16210 Vradi07g16220 Vradi07g16690 Vradi07g16800 Vradi07g17230 Vradi07g17250 Vradi07g17320 Vradi07g17330 Vradi07g17430 Vradi07g17540 Vradi07g17590 Vradi07g18320
Vradi07g18410 Vradi07g18680 Vradi07g18970 Vradi07g19020 Vradi07g19080 Vradi07g19100 Vradi07g19110 Vradi07g19160 Vradi07g19390 Vradi07g19400 Vradi07g19470 Vradi07g19660 Vradi07g19800 Vradi07g20300 Vradi07g20330 Vradi07g20360 Vradi07g20390 Vradi07g20480 Vradi07g20570 Vradi07g20660 Vradi07g20880 Vradi07g20980 Vradi07g21030 Vradi07g21240 Vradi07g21290
Vradi07g21410 Vradi07g21650 Vradi07g21860 Vradi07g22030 Vradi07g22200 Vradi07g22280 Vradi07g22480 Vradi07g22560 Vradi07g22790 Vradi07g23160 Vradi07g23180 Vradi07g23290 Vradi07g23840 Vradi07g23930 Vradi07g24180 Vradi07g24400 Vradi07g24470 Vradi07g24520 Vradi07g24660 Vradi07g25460 Vradi07g25480 Vradi07g25560 Vradi07g25810 Vradi07g26120 Vradi07g26350
Vradi07g26510 Vradi07g26580 Vradi07g26740 Vradi07g27110 Vradi07g27190 Vradi07g27370 Vradi07g27570 Vradi07g27700 Vradi07g27800 Vradi07g27820 Vradi07g27890 Vradi07g27980 Vradi07g28310 Vradi07g28420 Vradi07g28720 Vradi07g28890 Vradi07g29020 Vradi07g29070 Vradi07g29210 Vradi07g29330 Vradi07g29470 Vradi07g29590 Vradi07g29830 Vradi07g30500 Vradi07g30520
Vradi07g30570 Vradi07g30690 Vradi07g30830 Vradi07g31010 Vradi07g31030 Vradi07g31140 Vradi07g31240 Vradi07g31330 Vradi08g00630 Vradi08g00970 Vradi08g01070 Vradi08g01650 Vradi08g01760 Vradi08g01830 Vradi08g01940 Vradi08g02160 Vradi08g02390 Vradi08g02520 Vradi08g02580 Vradi08g02680 Vradi08g02860 Vradi08g03050 Vradi08g03550 Vradi08g04370 Vradi08g04460
Vradi08g04640 Vradi08g04710 Vradi08g04750 Vradi08g04940 Vradi08g04950 Vradi08g05080 Vradi08g06490 Vradi08g07540 Vradi08g07670 Vradi08g07740 Vradi08g08110 Vradi08g08750 Vradi08g09140 Vradi08g09280 Vradi08g09380 Vradi08g09530 Vradi08g10250 Vradi08g10260 Vradi08g10500 Vradi08g10860 Vradi08g11300 Vradi08g11400 Vradi08g11860 Vradi08g12130 Vradi08g12290
Vradi08g12390 Vradi08g12520 Vradi08g12540 Vradi08g12700 Vradi08g12730 Vradi08g12750 Vradi08g13150 Vradi08g13210 Vradi08g13260 Vradi08g13880 Vradi08g14110 Vradi08g14440 Vradi08g14720 Vradi08g14850 Vradi08g15340 Vradi08g15350 Vradi08g15870 Vradi08g15910 Vradi08g15950 Vradi08g15980 Vradi08g16080 Vradi08g16110 Vradi08g16200 Vradi08g16330 Vradi08g16420
Vradi08g16580 Vradi08g16630 Vradi08g16870 Vradi08g16880 Vradi08g17000 Vradi08g17010 Vradi08g17060 Vradi08g17110 Vradi08g17150 Vradi08g17200 Vradi08g17310 Vradi08g17330 Vradi08g17570 Vradi08g18150 Vradi08g18170 Vradi08g18410 Vradi08g18960 Vradi08g19030 Vradi08g19120 Vradi08g19550 Vradi08g19690 Vradi08g19950 Vradi08g20390 Vradi08g20510 Vradi08g20730
Vradi08g20780 Vradi08g20860 Vradi08g20990 Vradi08g21010 Vradi08g21210 Vradi08g21220 Vradi08g21310 Vradi08g21390 Vradi08g21480 Vradi08g21530 Vradi08g21550 Vradi08g21650 Vradi08g21920 Vradi08g22060 Vradi08g22080 Vradi08g22570 Vradi08g22580 Vradi08g22960 Vradi08g23140 Vradi08g23160 Vradi08g23170 Vradi08g23240 Vradi08g23250 Vradi08g23270 Vradi08g23340
Vradi08g23350 Vradi09g00150 Vradi09g00270 Vradi09g00460 Vradi09g00680 Vradi09g01040 Vradi09g01320 Vradi09g01460 Vradi09g01930 Vradi09g02280 Vradi09g02320 Vradi09g02470 Vradi09g02480 Vradi09g02510 Vradi09g02570 Vradi09g02690 Vradi09g02730 Vradi09g03420 Vradi09g03620 Vradi09g03660 Vradi09g03720 Vradi09g03740 Vradi09g03900 Vradi09g04300 Vradi09g04420
Vradi09g04480 Vradi09g04600 Vradi09g05300 Vradi09g05700 Vradi09g05800 Vradi09g05970 Vradi09g06900 Vradi09g06910 Vradi09g07120 Vradi09g07520 Vradi09g07920 Vradi09g07990 Vradi09g09210 Vradi09g09460 Vradi09g09580 Vradi10g00020 Vradi10g00370 Vradi10g01140 Vradi10g01260 Vradi10g01760 Vradi10g02120 Vradi10g02540 Vradi10g03010 Vradi10g03060 Vradi10g03480
Vradi10g03560 Vradi10g03860 Vradi10g03890 Vradi10g03950 Vradi10g04040 Vradi10g04260 Vradi10g04300 Vradi10g04390 Vradi10g04510 Vradi10g04640 Vradi10g05040 Vradi10g05190 Vradi10g05430 Vradi10g05680 Vradi10g05850 Vradi10g05900 Vradi10g06030 Vradi10g06090 Vradi10g06180 Vradi10g06310 Vradi10g06330 Vradi10g06370 Vradi10g06390 Vradi10g06480 Vradi10g06490
Vradi10g06530 Vradi10g06580 Vradi10g06760 Vradi10g06770 Vradi10g07300 Vradi10g07730 Vradi10g07810 Vradi10g07870 Vradi10g08030 Vradi10g08160 Vradi10g08350 Vradi10g08450 Vradi10g08600 Vradi10g08650 Vradi10g08700 Vradi10g08740 Vradi10g08890 Vradi10g08910 Vradi10g08920 Vradi10g09120 Vradi10g09360 Vradi10g09850 Vradi10g10300 Vradi10g10520 Vradi10g10680
Vradi10g10690 Vradi10g10750 Vradi10g10850 Vradi10g11050 Vradi10g11080 Vradi10g11230 Vradi10g11260 Vradi10g11320 Vradi10g11350 Vradi10g11370 Vradi10g12000 Vradi10g12190 Vradi10g12260 Vradi10g12470 Vradi10g12630 Vradi10g12750 Vradi10g12810 Vradi10g12850 Vradi10g12870 Vradi10g12900 Vradi10g13130 Vradi10g13170 Vradi10g13250 Vradi10g13340 Vradi11g01000
Vradi11g01140 Vradi11g01200 Vradi11g01480 Vradi11g01540 Vradi11g01780 Vradi11g01930 Vradi11g02060 Vradi11g02130 Vradi11g02470 Vradi11g02890 Vradi11g02920 Vradi11g03240 Vradi11g03300 Vradi11g03500 Vradi11g03600 Vradi11g03610 Vradi11g03710 Vradi11g03860 Vradi11g03900 Vradi11g04210 Vradi11g04420 Vradi11g04460 Vradi11g04640 Vradi11g04660 Vradi11g04700
Vradi11g04980 Vradi11g05070 Vradi11g05270 Vradi11g05540 Vradi11g05620 Vradi11g05830 Vradi11g05860 Vradi11g06100 Vradi11g06110 Vradi11g06310 Vradi11g06340 Vradi11g06550 Vradi11g06650 Vradi11g06720 Vradi11g07090 Vradi11g07130 Vradi11g07520 Vradi11g07900 Vradi11g08240 Vradi11g08310 Vradi11g08380 Vradi11g08520 Vradi11g08590 Vradi11g08610 Vradi11g08630
Vradi11g08750 Vradi11g08780 Vradi11g09090 Vradi11g09100 Vradi11g09470 Vradi11g09610 Vradi11g09880 Vradi11g10160 Vradi11g10320 Vradi11g10370 Vradi11g10410 Vradi11g10430 Vradi11g11070 Vradi11g11780 Vradi11g11800 Vradi11g11910 Vradi11g12950

Regulon: Vradi0122s00370 targets
